One subsystem of Gut microbiome atlas model msp_0292, a genome-scale metabolic model of unclassified Lachnospiraceae (metagenomic species pangenome msp_0292): 8 reactions.
The model file names no subsystems; reactions are grouped by the subsystem or pathway that their identifiers have in BiGG, VMH, KEGG or MetaCyc, so a group may be only a fragment of its pathway.

- NADH + H+ + 4-Oxobutanoate → NAD + 4-Hydroxybutanoate in the cytosol. 4-Hydroxybutanoate:NAD+ oxidoreductase (EC 1.1.1.61), no gene assigned.
- Acetyl-CoA + 4-Hydroxybutanoate ⇌ Acetate + 4-Hydroxybutyryl-CoA in the cytosol. acetyl-CoA: 4-hydroxybutanoate CoA transferase (EC 2.8.3.-), no gene assigned.
- Acetate + Butyryl-CoA → Acetyl-CoA + Butyrate in the cytosol. Butanoyl-CoA:acetate CoA-transferase (EC 2.8.3.8), no gene assigned.
- 4-Hydroxybutyryl-CoA ⇌ H2O + 3-Butenoyl-CoA in the cytosol. 4-hydroxybutyryl-CoA dehydratase (EC 4.2.1.120), no gene assigned.
- 3-Butenoyl-CoA ⇌ Crotonyl-CoA in the cytosol. Vinylacetyl-CoA delta3-delta2-isomerase (EC 5.3.3.3), no gene assigned.
- NADH + H+ + Butanal → NAD + n-Butanol in the cytosol. rxn02527 (EC 1.1.1.-), no gene assigned.
- NADPH + H+ + Butanal ⇌ NADP + n-Butanol in the cytosol. rxn02528 (EC 1.1.1.-), no gene assigned.
- H2O + NAD + 3-Butyn-1-al → NADH + 2 H+ + 3-Butynoate in the cytosol. 3-Butyn-1-al:NAD+ oxidoreductase (EC 1.2.1.3), no gene assigned.

Subsystem: Butanoate metabolism